Pathway: Carbapenem biosynthesis - Pseudomonas viridiflava
KEGG pathway pvd00332
Organism: Pseudomonas viridiflava (Prokaryotes > Bacteria > other Gammaproteobacteria > Pseudomonas)
Genes are placed on KEGG's reference pathway by orthology. The organism may not use every step.
Only part of this genome's gene assignments is listed here.
Class: Metabolism > Biosynthesis of other secondary metabolites

## Reactions
  L-Glutamate => L-Glutamyl 5-phosphate. ATP + L-Glutamate <=> ADP + L-Glutamyl 5-phosphate (R00239, EC 2.7.2.11). Catalysed by glutamate 5-kinase: proB (CFBP1590__1012).
  L-Glutamyl 5-phosphate => L-Glutamate 5-semialdehyde. L-Glutamate 5-semialdehyde + Orthophosphate + NADP+ <=> L-Glutamyl 5-phosphate + NADPH + H+ (R03313, EC 1.2.1.41). Catalysed by glutamate-5-semialdehyde dehydrogenase: proA (CFBP1590_0836).
